Organism: Metamycoplasma phocicerebrale. Proteins placed by automatic annotation (unreviewed entries).

Sub-pathway: carbamoyl phosphate from L-arginine
Step 1 of 2: arginine deiminase (EC 3.5.3.6). Genes: arcA (DMC14_001355, A0A3Q9V940)
  L-arginine + H2O = L-citrulline + NH4(+) [RHEA:19597]

Pathway: L-arginine degradation via ADI pathway (amino-acid degradation) in Metamycoplasma phocicerebrale.
